Organism: Erigeron canadensis
Source: MapMan bin assignment (PLAZA 5.0)

Genes assigned to this bin (62):
ECA232G0209, ECA232G0234, ECA232G0747, ECA232G1591, ECA232G4001, ECA232G4255, ECA233G0506, ECA233G0674, ECA233G0712, ECA233G0724, ECA233G1163, ECA233G1801, ECA233G1875, ECA233G2724, ECA233G3273, ECA233G4490, ECA233G4965, ECA233G5686, ECA234G0101, ECA234G0251, ECA234G0594, ECA234G1200, ECA234G2037, ECA234G2817, ECA234G2979,
ECA234G4239, ECA234G4298, ECA236G0029, ECA236G0139, ECA236G0390, ECA236G0728, ECA236G1026, ECA236G2389, ECA236G3994, ECA236G4624, ECA238G0522, ECA238G2586, ECA238G2667, ECA238G3627, ECA238G4021, ECA240G1816, ECA240G1936, ECA240G2490, ECA246G0798, ECA246G2389, ECA246G2750, ECA246G2763, ECA246G4695, ECA247G0103, ECA247G0388,
ECA247G0460, ECA247G1269, ECA247G1750, ECA247G1788, ECA247G2256, ECA247G2534, ECA247G3117, ECA248G0571, ECA248G0728, ECA248G2638, ECA248G2978, ECA248G3483

MapMan bin: RNA biosynthesis > transcriptional regulation > transcription factor (GRAS)
Identifier: 15.5.12
Parent bin: RNA biosynthesis > transcriptional regulation
